Pathway: Lysine degradation - Haloplanus aerogenes
KEGG pathway haer00310
Organism: Haloplanus aerogenes (Prokaryotes > Archaea > Methanobacteriota > Haloplanus)
The steps and any description are KEGG's general ones. This genome's genes are matched to them by orthology.
Class: Metabolism > Amino acid metabolism

## Reactions
5-Oxopentanoate <=> Glutarate. 5-Oxopentanoate + NAD+ + H2O <=> Glutarate + NADH + H+ (R02401, EC 1.2.1.20). Catalysed by succinate-semialdehyde dehydrogenase / glutarate-semialdehyde dehydrogenase: DU502_11720.
Glutaryl-CoA => Crotonoyl-CoA. Glutaryl-CoA + Electron-transferring flavoprotein <=> Crotonoyl-CoA + Reduced electron-transferring flavoprotein + CO2 (R02488, EC 1.3.8.6). Catalysed by glutaryl-CoA dehydrogenase: DU502_17725.
Acetoacetyl-CoA => Acetyl-CoA. 2 Acetyl-CoA <=> CoA + Acetoacetyl-CoA (R00238, EC 2.3.1.9). Catalysed by acetyl-CoA C-acetyltransferase: DU502_16810, DU502_07585, DU502_05235, DU502_06480.
Enzyme N6-(dihydrolipoyl)lysine => Enzyme N6-(lipoyl)lysine. Enzyme N6-(dihydrolipoyl)lysine + NAD+ <=> Enzyme N6-(lipoyl)lysine + NADH + H+ (R07618, EC 1.8.1.4). Catalysed by dihydrolipoyl dehydrogenase: lpdA (DU502_00275).
(S)-5-Amino-3-oxohexanoic acid => Acetoacetate + L-3-Aminobutyryl-CoA. (S)-5-Amino-3-oxohexanoic acid + Acetyl-CoA <=> L-3-Aminobutyryl-CoA + Acetoacetate (R10564, EC 2.3.1.247). Catalysed by 3-keto-5-aminohexanoate cleavage enzyme: DU502_10385.
4-Trimethylammoniobutanal => 4-Trimethylammoniobutanoate. 4-Trimethylammoniobutanal + NAD+ + H2O <=> 4-Trimethylammoniobutanoate + NADH + H+ (R03283, EC 1.2.1.3). Catalysed by aldehyde dehydrogenase (NAD+): DU502_06730.
